Protein export - Aromatoleum petrolei
KEGG pathway apet03060
Organism: Aromatoleum petrolei (Prokaryotes > Bacteria > Betaproteobacteria > Aromatoleum)
Projected from a reference pathway through KEGG orthologs, so not all of it need apply to this organism.
Class: Genetic Information Processing > Folding, sorting and degradation

Genes:
secY (ToN1_19460): Protein translocase subunit [K03076]
secE (ToN1_19790): Protein translocase, subunit SecE [K03073]
secG (ToN1_38040): Protein-export membrane protein [K03075]
secD (ToN1_16880): Protein translocase, subunit [K03072]
secF (ToN1_16890): Protein-export membrane protein F [K03074]
yajC (ToN1_16870): Preprotein translocase, subunit [K03210]
